MapMan bin: External stimuli response > pathogen > defense mechanisms > systemic acquired resistance (SAR) > pipecolic acid metabolism > pipecolate oxidase (SOX)
Species: Setaria italica
Database: MapMan bin assignment (PLAZA 5.0)
Identifier: 26.9.3.1.5.4
Parent bin: External stimuli response > pathogen > defense mechanisms > systemic acquired resistance (SAR) > pipecolic acid metabolism

Genes assigned to this bin (4):
Seita.5G020900, Seita.5G020800, Seita.2G260500, Seita.5G020700
